# Protein translocation > nucleus > nucleocytoplasmic transport > nuclear pore complex (NPC) > central subcomplex > nucleoporin (NUP54)

Organism: Brassica rapa
Source: MapMan bin assignment (PLAZA 5.0)

Genes assigned to this bin (1):
- BraA08t34603Z

Identifier: 23.5.1.1.6.4
Parent bin: Protein translocation > nucleus > nucleocytoplasmic transport > nuclear pore complex (NPC) > central subcomplex
